Organism: Secale cereale
Source: MapMan bin assignment (PLAZA 5.0)

Genes assigned to this bin (2):
- GWHGASIY035613
- GWHGASIY007740

MapMan bin: Protein translocation > chloroplast > inner envelope TIC translocation system > TIC-20 complex > component Tic20-I/IV
Identifier: 23.1.3.1.1
Parent bin: Protein translocation > chloroplast > inner envelope TIC translocation system > TIC-20 complex
